Disease: arthrogryposis multiplex congenita-3
Species: Mus musculus
Database: Rat Genome Database disease ontology annotations
Description: An arthrogryposis multiplex congenita that is characterized by decreased fetal movements, hypotonia, variable skeletal defects, including clubfoot and scoliosis, and delayed motor milestones with difficulty walking and that has material basis in homozygous or compound heterozygous mutation in the SYNE1 gene on chromosome 6q25.
Identifier: DOID:0080979
Synonyms: AMC3; AMCM; arthrogryposis multiplex congenita 3, myogenic type; arthrogryposis multiplex congenita, myogenic type
Parent terms: is a arthrogryposis multiplex congenita
Evidence codes: ISO sequence orthology

Genes annotated directly (1):
- Syne1 (spectrin repeat containing, nuclear envelope 1): ISO from OMIM; ISO from ClinVar PMID:18414213
